L-serine biosynthesis in Rhodoferax aquaticus

Class: Amino-acid biosynthesis. Proteins placed by automatic annotation (unreviewed entries).

Sub-pathway: L-serine from 3-phospho-D-glycerate
Step 2 of 3: phosphoserine transaminase (EC 2.6.1.52). Genes: serC (EXZ61_14325, A0A515ERG6)
  O-phospho-L-serine + 2-oxoglutarate = 3-phosphooxypyruvate + L-glutamate [RHEA:14329]
  4-(phosphooxy)-L-threonine + 2-oxoglutarate = (R)-3-hydroxy-2-oxo-4-phosphooxybutanoate + L-glutamate [RHEA:16573]
Step 3 of 3: phosphoserine phosphatase (EC 3.1.3.3). Genes: serB (EXZ61_08800, A0A515ENP2)
  O-phospho-D-serine + H2O = D-serine + phosphate [RHEA:24873]
  O-phospho-L-serine + H2O = L-serine + phosphate [RHEA:21208]
